Organism: Polaribacter pectinis. Proteins placed by automatic annotation (unreviewed entries).

Sub-pathway: (S)-3-hydroxy-3-methylglutaryl-CoA from (R)-mevalonate
Step 1 of 1: hydroxymethylglutaryl-CoA reductase (EC 1.1.1.88). Genes: H9W90_00570 (A0A7G9LAK2)
  (R)-mevalonate + 2 NAD(+) + CoA = (3S)-3-hydroxy-3-methylglutaryl-CoA + 2 NADH + 2 H(+) [RHEA:14833]

Pathway: (R)-mevalonate degradation (metabolic intermediate metabolism) in Polaribacter pectinis.
